Organism: Kushneria sinocarnis. Proteins placed by automatic annotation (unreviewed entries).

Sub-pathway: alpha-ribazole from 5,6-dimethylbenzimidazole
Step 1 of 2: nicotinate-nucleotide--dimethylbenzimidazole phosphoribosyltransferase (EC 2.4.2.21). Genes: cobT (C7446_1202, A0A420WYJ6)
  5,6-dimethylbenzimidazole + nicotinate beta-D-ribonucleotide = alpha-ribazole 5'-phosphate + nicotinate + H(+) [RHEA:11196]

Pathway: alpha-ribazole biosynthesis (nucleoside biosynthesis) in Kushneria sinocarnis.
